AGORA2 Oribacterium sinus F0268: Exchange/demand reaction
Organism: Oribacterium sinus F0268
137 reactions and 105 genes.
Reactions are grouped by the subsystem they have in other AGORA2 strains.

reaction | equation | compartment | EC | gene rule | PMID
Demand for ATP, Cytosolic | ATP + Water → ADP + proton + hydrogenphosphate | cytoplasm | - | - | -
DNA replication | → DNA replication | cytoplasm | - | g.2530.peg.1222 and unknown gene and g.2530.peg.1746 and g.2530.peg.495 and g.2530.peg.1712 and g.2530.peg.2077 and g.2530.peg.1085 and g.2530.peg.712 and unknown gene and g.2530.peg.1319 and g.2530.peg.1240 and g.2530.peg.1920 and unknown gene and g.2530.peg.990 and (g.2530.peg.1948 or g.2530.peg.1439 or g.2530.peg.1417) and unknown gene and (g.2530.peg.126 or g.2530.peg.513) and unknown gene and (g.2530.peg.141 or g.2530.peg.1475) and g.2530.peg.2271 and (g.2530.peg.1672 or g.2530.peg.1865) and g.2530.peg.61 and g.2530.peg.1437 | -
Protein biosynthesis | → Protein biosynthesis | cytoplasm | - | g.2530.peg.315 and g.2530.peg.26 and unknown gene and g.2530.peg.2011 and g.2530.peg.449 and g.2530.peg.1722 and g.2530.peg.2035 and g.2530.peg.306 and g.2530.peg.1250 and g.2530.peg.226 and g.2530.peg.597 and g.2530.peg.74 and unknown gene and g.2530.peg.23 and g.2530.peg.1685 and g.2530.peg.1702 and g.2530.peg.371 and g.2530.peg.742 and g.2530.peg.1957 and g.2530.peg.341 and g.2530.peg.2056 and g.2530.peg.628 and g.2530.peg.1277 and g.2530.peg.1671 and g.2530.peg.151 and g.2530.peg.1703 and g.2530.peg.385 and g.2530.peg.2073 and g.2530.peg.959 and g.2530.peg.343 and g.2530.peg.641 and g.2530.peg.1269 and g.2530.peg.420 and g.2530.peg.749 and g.2530.peg.755 and g.2530.peg.1999 and g.2530.peg.38 and g.2530.peg.2138 and g.2530.peg.994 and unknown gene and g.2530.peg.1929 and g.2530.peg.128 and unknown gene and g.2530.peg.1697 and g.2530.peg.1034 and g.2530.peg.1408 and g.2530.peg.422 and unknown gene and (g.2530.peg.831 or g.2530.peg.611) and g.2530.peg.958 and g.2530.peg.581 and g.2530.peg.218 and g.2530.peg.387 and g.2530.peg.822 and g.2530.peg.1945 and g.2530.peg.381 and g.2530.peg.2059 and g.2530.peg.2118 and g.2530.peg.911 and g.2530.peg.68 and g.2530.peg.1590 and g.2530.peg.1419 and g.2530.peg.1777 and unknown gene and g.2530.peg.655 and g.2530.peg.1368 and g.2530.peg.1280 and g.2530.peg.461 and g.2530.peg.296 and g.2530.peg.1296 and g.2530.peg.2023 and (g.2530.peg.367 or g.2530.peg.792) and g.2530.peg.1639 and g.2530.peg.1150 and unknown gene and g.2530.peg.870 and g.2530.peg.1504 | -
RNA transcription | → RNA transcription | cytoplasm | - | g.2530.peg.1340 and g.2530.peg.1133 and g.2530.peg.1018 and unknown gene and g.2530.peg.1816 and g.2530.peg.775 and g.2530.peg.823 and unknown genes and (g.2530.peg.297 or g.2530.peg.2156) and g.2530.peg.1879 and unknown gene and g.2530.peg.1361 | -
Boundary reactions, cytoplasm, leaves the system: 5-Methylthio-D-ribose; Sodium; L-homocysteine; teichuronic acid (GlcA + GalNac, 45 repeating unit).
Boundary reactions, cytoplasm, both ways: 4,5-dihydroxy-2,3-pentanedione; Produced biomass; Peptidoglycan polymer (n-1 subunits).
Boundary reactions, extracellular, both ways: 2-Demethylmenaquinone 8; 7-Aminoclonazepam; Acetate; Acetaldehyde; N-acetyl-D-glucosamine; L-alanine; L-alanyl-L-aspartate; L-alanyl-L-glutamine; L-alanyl-L-glutamate; L-alanylglycine; L-alanyl-L-histidine; L-alanyl-L-leucine; L-alanyl-L-threonine; 7-Amino Nitrozepam; L-arabinose; Arbutin; Arsenobetaine; arsenite; arsenate; Biotin; calcium(2+); Cadmium; L-cysteinylglycine; Chloramphenicol; Chloride; Carbon dioxide; Co2+; cytosine; Cu2+; Clonazepam; Dextrin; Gemcitabine; 2,2-Difluorodeoxyuridine; 2-deoxy-D-ribose; Ethanol; Fe2+; Fe3+; Folate; Formate; D-Fructose; Fumarate; D-Galactose; galactitol; D-Glucosamine; D-glucose; L-glutamine; L-glutamate; Glycine; Glycyl-L-asparagine; Glycyl-L-aspartate; glycine betaine; Gly-Cys; Glycyl-L-glutamine; Glycyl-L-glutamate; Glycylleucine; Glycyl-L-methionine; Glycylphenylalanine; Glycylproline; Glycyl-L-tyrosine; Guanine; proton; Water; Hg2+; L-histidine; Hypoxanthine; L-isoleucine; Indole; potassium; L-lactate; Lactulose; L-leucine; L-lysine; Maltose; Maltohexaose; maltotriose; D-Mannose; mannotriose (beta-1,4); D-Methionine; L-methionine; L-methionyl-L-alanine; L-Methionine Sulfoxide; magnesium; Mn2+; D-Mannitol; Menaquinone 8; Sodium; Nicotinate; Nitrosochloramphenicol; Ammonium; Nitrate; Nitrazepam, Benzalin, Neozepam; O2; octadecanoate (n-C18:0); Ornithine; Lead; L-phenylalanine; Protoheme; hydrogenphosphate; (R)-Pantothenate; L-proline; Putrescine; Pyridoxamine; Pyridoxal; Pyridoxine; Ubiquinone-8; Raffinose; D-ribose; Riboflavin; Salicin; D-glucitol; Siroheme; sulfate; Spermidine; Stachyose; Succinate; Sucrose; Taurine; Thiamin; L-threonine; Thymidine; Trehalose; L-tryptophan; uracil; L-valine; Xanthine; Zinc.